# Cell cycle organisation > cytokinesis > phragmoplast microtubule organization > microtubule-associated protein (MAP65-3)

Organism: Actinidia chinensis
Source: MapMan bin assignment (PLAZA 5.0)

Genes assigned to this bin (1):
- Actinidia33463

Identifier: 13.4.3.5
Parent bin: Cell cycle organisation > cytokinesis > phragmoplast microtubule organization
